Protein homeostasis > ubiquitin-proteasome system > ubiquitin-fold protein deconjugation > ubiquitin deconjugation > UBP deubiquitinase activities > deubiquitinase (UBP24)
Punica granatum, MapMan bin assignment (PLAZA 5.0)

Identifier: 19.2.3.1.1.9
Parent bin: Protein homeostasis > ubiquitin-proteasome system > ubiquitin-fold protein deconjugation > ubiquitin deconjugation > UBP deubiquitinase activities

Genes assigned to this bin (1):
- PGR031G2286
